Organism: Chondrus crispus
Source: MapMan bin assignment (Mercator4 X4, Ensembl Plants 39)

Genes assigned to this bin (1):
- CHC_T00007903001 (hypothetical protein)

MapMan bin: Lipid metabolism > lipid transport > FAX fatty acid export protein
Identifier: 5.8.2
Parent bin: Lipid metabolism > lipid transport
